L-homocysteine biosynthesis in Gillisia mitskevichiae

Class: Amino-acid biosynthesis. Proteins placed by automatic annotation (unreviewed entries).

Sub-pathway: L-homocysteine from S-adenosyl-L-homocysteine
Step 1 of 1: adenosylhomocysteinase (EC 3.13.2.1). Genes: ahcY (BC962_0144, A0A495PVF8)
  S-adenosyl-L-homocysteine + H2O = L-homocysteine + adenosine [RHEA:21708]
